Fatty acid biosynthesis in Cyclobacterium marinum DSM 745

Class: Lipid metabolism. Proteins placed by automatic annotation (unreviewed entries).

Member: beta-ketoacyl-[acyl-carrier-protein] synthase III (EC 2.3.1.180). Genes: fabH (Cycma_0989, G0IUJ8), fabH (Cycma_0736, G0J201)
  malonyl-[ACP] + acetyl-CoA + H(+) = 3-oxobutanoyl-[ACP] + CO2 + CoA [RHEA:12080]
Member: 3-oxoacyl-[acyl-carrier-protein] reductase (EC 1.1.1.100). Genes: Cycma_3204 (G0J741)
  a (3R)-hydroxyacyl-[ACP] + NADP(+) = a 3-oxoacyl-[ACP] + NADPH + H(+) [RHEA:17397]
Member: beta-ketoacyl-[acyl-carrier-protein] synthase I (EC 2.3.1.41); beta-ketoacyl-[acyl-carrier-protein] synthase II (EC 2.3.1.179). Genes: Cycma_0536 (G0IXX8)
  a fatty acyl-[ACP] + malonyl-[ACP] + H(+) = a 3-oxoacyl-[ACP] + holo-[ACP] + CO2 [RHEA:22836]
  (9Z)-hexadecenoyl-[ACP] + malonyl-[ACP] + H(+) = 3-oxo-(11Z)-octadecenoyl-[ACP] + holo-[ACP] + CO2 [RHEA:55040]
Other members. Genes: Cycma_0991 (G0IUK0), acpP (Cycma_0535, G0IXX7)
